Heme biosynthesis in Olleya Bg11-27

Genome GCF_002831645.1 (Bacteroidota); 12 of 14 orthologous groups present.

- GlnS, Glutamyl-tRNA synthetase (COG0008; EC 6.1.1.17): CW732_RS03005 (WP_101015772.1, 669 aa), CW732_RS03045 (WP_101015780.1, 502 aa)
  tRNA(Glu) + L-glutamate + ATP = L-glutamyl-tRNA(Glu) + AMP + diphosphate
- HemA, Glutamyl-tRNA reductase (COG0373; EC 1.2.1.70): CW732_RS03665 (WP_101015943.1, 420 aa)
  (S)-4-amino-5-oxopentanoate + tRNA(Glu) + NADP(+) = L-glutamyl-tRNA(Glu) + NADPH + H(+)
- HemL, Glutamate-1-semialdehyde aminotransferase (COG0001; EC 5.4.3.8): CW732_RS00065 (WP_101015236.1, 425 aa)
  (S)-4-amino-5-oxopentanoate = 5-aminolevulinate
- HemB, Delta-aminolevulinic acid dehydratase (porphobilinogen synthase) (COG0113; EC 4.2.1.24): CW732_RS03615 (WP_101020860.1, 329 aa)
  2 5-aminolevulinate = porphobilinogen + 2 H2O + H(+)
- HemC, Porphobilinogen deaminase (COG0181; EC 2.5.1.61): CW732_RS03660 (WP_101015941.1, 524 aa)
  4 porphobilinogen + H2O = hydroxymethylbilane + 4 NH4(+)
- HemD, Uroporphyrinogen-III synthase (COG1587; EC 4.2.1.75): CW732_RS01480 (WP_101015495.1, 249 aa), CW732_RS03660 (WP_101015941.1, 524 aa)
  hydroxymethylbilane = uroporphyrinogen III + H2O
- HemE, Uroporphyrinogen-III decarboxylase (COG0407; EC 4.1.1.37): CW732_RS03650 (WP_101020866.1, 341 aa)
  uroporphyrinogen III + 4 H(+) = coproporphyrinogen III + 4 CO2
- HemF, Coproporphyrinogen III oxidase, oxygen-dependent (COG0408; EC 1.3.3.3): CW732_RS19650 (WP_232735177.1, 300 aa)
  coproporphyrinogen III + O2 + 2 H(+) = protoporphyrinogen IX + 2 CO2 + 2 H2O
- HemN, Coproporphyrinogen III oxidase, SAM-dependent (COG0635; EC 1.3.98.3): CW732_RS01225 (WP_101015449.1, 391 aa), CW732_RS15040 (WP_101019037.1, 454 aa)
  coproporphyrinogen III + 2 S-adenosyl-L-methionine = protoporphyrinogen IX + 2 5'-deoxyadenosine + 2 L-methionine + 2 CO2
- HemJ, Protoporphyrinogen oxidase HemJ (COG1981; EC 1.3.99.-): CW732_RS03690 (WP_101015954.1, 182 aa)
- HemH, Protoheme ferro-lyase (ferrochelatase) (COG0276; EC 4.99.1.1): CW732_RS03680 (WP_101015949.1, 343 aa)
- CysG2, Siroheme synthase (precorrin-2 oxidase/ferrochelatase domain) (COG1648; EC 1.3.1.76): CW732_RS06235 (WP_101016909.1, 193 aa), CW732_RS15485 (WP_101019211.1, 192 aa)
  precorrin-2 + NAD(+) = sirohydrochlorin + NADH + 2 H(+)
Not found in this genome: FldA (COG0716), HemY (COG1232)
